Organism: Aeromicrobium phoceense. Proteins placed by automatic annotation (unreviewed entries).

Member: glycerol-3-phosphate dehydrogenase [NAD(P)(+)] (EC 1.1.1.94); glycerol-3-phosphate dehydrogenase (NAD(+)) (EC 1.1.1.8). Genes: gpsA (H1W00_08780, A0A838XIX2)
  sn-glycerol 3-phosphate + NAD(+) = dihydroxyacetone phosphate + NADH + H(+) [RHEA:11092]
  sn-glycerol 3-phosphate + NADP(+) = dihydroxyacetone phosphate + NADPH + H(+) [RHEA:11096]

Pathway: glycerophospholipid metabolism (membrane lipid metabolism) in Aeromicrobium phoceense.
